EMBL GEMs Pantoea septica LMG 5345: Pyruvate metabolism
Organism: Pantoea septica LMG 5345
14 reactions and 25 genes.
The model file names no subsystems; reactions are grouped by the subsystem or pathway that their identifiers have in BiGG, VMH, KEGG or MetaCyc, so a group may be only a fragment of its pathway.

1. Acetate kinase, EC 2.7.2.15
   Acetate + ATP ⇌ Acetyl phosphate + ADP  (cytosol)
   Genes: WP_033791273.1 or WP_033791646.1

2. Phosphotransacetylase, EC 2.3.1.8
   Acetyl-CoA + Phosphate ⇌ Acetyl phosphate + CoA  (cytosol)
   Genes: WP_033791647.1

3. Acetyl-CoA synthetase, EC 6.2.1.1
   Acetate + ATP + CoA → Acetyl-CoA + AMP + Diphosphate  (cytosol)
   Genes: WP_033793214.1

4. Acetaldehyde dehydrogenase (acetylating), EC 1.2.1.10
   Acetaldehyde + CoA + NAD+ ⇌ Acetyl-CoA + H+ + NADH  (cytosol)
   Genes: WP_084881929.1 or WP_084883694.1 or WP_084884373.1

5. Acetaldehyde dehydrogenase
   Acetyl-CoA + 2 H+ + 2 NADH → CoA + Ethanol + 2 NAD+  (cytosol)
   Genes: WP_084883694.1

6. Alcohol dehydrogenase (ethanol), EC 1.1.1.71
   Ethanol + NAD+ ⇌ Acetaldehyde + H+ + NADH  (cytosol)
   Genes: FX113_RS15745 or WP_084881927.1 or WP_084882006.1 or WP_084883694.1 or WP_084883944.1 or WP_084884373.1 or WP_084886230.1

7. Alcohol dehydrogenase  reverse rxn  acetaldehyde   ethanol, EC 1.1.1.71
   Acetaldehyde + H+ + NADH → Ethanol + NAD+  (cytosol)
   Genes: WP_084882006.1 or WP_084883944.1

8. Aldose reductase (acetol)
   Acetol + H+ + NADPH → (S)-Propane-1,2-diol + NADP+  (cytosol)

9. (S)-Malate:(acceptor) oxidoreductase, EC 1.1.5.4
   FAD + L-Malate → FADH2 + Oxaloacetate  (cytosol)
   Genes: WP_084882277.1

10. Oxaloacetate decarboxylase, EC 4.1.1.3
   H+ + Oxaloacetate → CO2 + Pyruvate  (cytosol)
   Genes: FX113_RS13595

11. D-lactate dehydrogenase, EC 1.1.1.28
   D-Lactate + NAD+ ⇌ H+ + NADH + Pyruvate  (cytosol)
   Genes: WP_033789129.1 or WP_084882115.1

12. Pyruvate formate lyase, EC 2.3.1.54
   CoA + Pyruvate → Acetyl-CoA + Formate  (cytosol)
   Genes: WP_033791887.1 or (pflA and WP_033791887.1) or (pflA and WP_084884104.1) or (WP_084881925.1 and WP_084881926.1) or (pflA and WP_033791887.1 and WP_084884104.1)

13. Pyruvate flavodoxin oxidoreductase, EC 1.2.7.-, 1.2.7.1
   CoA + H+ + Pyruvate + Flavodoxin (oxidized) - obsolete → Acetyl-CoA + CO2 + Flavodoxin (reduced) - obsolete  (cytosol)
   Genes: (ygfZ and WP_084885615.1) or (WP_084883026.1 and WP_084885615.1)

14. D-Lactaldehyde NAD+ oxidoreductase (glutathione-formylating)
   Reduced glutathione + D-Lactaldehyde + NAD+ ⇌ H+ + (R)-S-Lactoylglutathione + NADH  (cytosol)
   Genes: FX113_RS19875

Genes: WP_084881929.1, WP_084883694.1, WP_084884373.1, WP_033791273.1, WP_033791646.1, WP_033793214.1, WP_084882006.1, WP_084883944.1, FX113_RS15745, WP_084881927.1, WP_084886230.1, WP_084882277.1, FX113_RS19875, WP_033789129.1, WP_084882115.1, FX113_RS13595, WP_033791887.1, pflA, WP_084884104.1, WP_084881925.1, WP_084881926.1, ygfZ, WP_084885615.1, WP_084883026.1, WP_033791647.1